One subsystem of EMBL GEMs Halomonas gudaonensis CGMCC 1 6133, a genome-scale metabolic model of Halomonas gudaonensis CGMCC 1 6133: 6 reactions and 5 genes.
The model file names no subsystems; reactions are grouped by the subsystem or pathway that their identifiers have in BiGG, VMH, KEGG or MetaCyc, so a group may be only a fragment of its pathway.

- FADH2 + O2 + 4-Hydroxyphenylacetate -> FAD + H2O + 3-4-Dihydroxyphenylacetate in the cytosol. 4 hydroxyphenylacetate 3 monooxygenase FADH2 (EC 1.14.14.9), encoded by WP_089686769.1.
- O2 + 3-4-Dihydroxyphenylacetate -> H+ + 2-Hydroxy-5-carboxymethylmuconate-Semialdehyde in the cytosol. 3 4 dihydroxyphenylacetate 2 3 dioxygenase (EC 1.13.11.15), encoded by WP_089688622.1.
- H+ + NADH + O2 + 4-Hydroxyphenylacetate -> H2O + NAD+ + 3-4-Dihydroxyphenylacetate in the cytosol. 4 hydroxyphenylacetate 3 monooxygenase nadh (EC 1.14.14.9), encoded by WP_089683122.1 or WP_089686769.1.
- H+ + 5-Carboxy-2-oxohept-3-enedioate -> CO2 + 2-Hydroxyhepta-2-4-dienedioate in the cytosol. 5 carboxy 2 oxohept 3 enedioate decarboxylation, encoded by WP_089683312.1 or WP_089689000.1.
- H2O + 2-Hydroxyhepta-2-4-dienedioate -> 4-Hydroxy-2-ketopimelate in the cytosol. 2hh24dd hydratase, no gene assigned.
- 4-Hydroxy-2-ketopimelate -> Pyruvate + Succinic semialdehyde in the cytosol. 4h2kpi Lyase (EC 4.1.2.52), no gene assigned.

Genes: WP_089686769.1, WP_089688622.1, WP_089683122.1, WP_089683312.1, WP_089689000.1

Subsystem: 4 hydroxyphenylacetate catabolism